Organism: Durio zibethinus
Source: MapMan bin assignment (PLAZA 5.0)

Genes assigned to this bin (3):
- Duzib106G2011
- Duzib114G0501
- Duzib151G0476

MapMan bin: Lipid metabolism > lipid degradation > fatty acid degradation > auxiliary degradation activities > dodecenoyl-CoA isomerase
Identifier: 5.7.3.5.1
Parent bin: Lipid metabolism > lipid degradation > fatty acid degradation > auxiliary degradation activities
